Metabolism Map (PW124469)

Organism: Homo sapiens
Category: Metabolic

Proteins
Hexokinase-1 (HK1, P19367); Hexokinase-2 (HK2, P52789); Glucokinase (GCK, P35557)

Compounds and other labels in the diagram
Adenosine diphosphate; Adenosine triphosphate; D-Glucose; Glucose 6-phosphate; Hydrogen Ion

Reactions among these elements
1. D-Glucose + Adenosine triphosphate => Glucose 6-phosphate + Adenosine diphosphate; catalysed by Hexokinase-2 (HK2), Glucokinase